# Non-homologous end-joining - Rhodococcus sacchari
KEGG pathway rsf03450
Organism: Rhodococcus sacchari (Prokaryotes > Bacteria > Actinomycetota > Rhodococcus)
Genes are placed on KEGG's reference pathway by orthology. The organism may not use every step.
Only part of this genome's gene assignments is listed here.
Class: Genetic Information Processing > Replication and repair

Nonhomologous end joining (NHEJ) eliminates DNA double-strand breaks (DSBs) by direct ligation. NHEJ involves binding of the KU heterodimer to double-stranded DNA ends, recruitment of DNA-PKcs (MRX complex in yeast), processing of ends, and recruitment of the DNA ligase IV (LIG4)-XRCC4 complex, which brings about ligation. A recent study shows that bacteria accomplish NHEJ using just two proteins (Ku and DNA ligase), whereas eukaryotes require many factors. NHEJ repairs DSBs at all stages of the cell cycle, bringing about the ligation of two DNA DSBs without the need for sequence homology, and so is error-prone.

Genes
  OED52_04140: ATP-dependent DNA ligase [K01971; EC 6.5.1.1]
